TRNA-queuosine biosynthesis in Aliiroseovarius crassostreae

Class: tRNA modification. Proteins placed by automatic annotation (unreviewed entries).

Member: preQ1 synthase (EC 1.7.1.13). Genes: queF (AKJ29_18280, A0A0P7I5K0)
  7-aminomethyl-7-carbaguanine + 2 NADP(+) = 7-cyano-7-carbaguanine + 2 NADPH + 3 H(+) [RHEA:13409]
Member: tRNA-guanosine(34) preQ1 transglycosylase (EC 2.4.2.29). Genes: tgt (AKJ29_10415, A0A0P7IGT2)
  7-aminomethyl-7-carbaguanine + guanosine(34) in tRNA = 7-aminomethyl-7-carbaguanosine(34) in tRNA + guanine [RHEA:24104]
Member: S-adenosylmethionine:tRNA ribosyltransferase-isomerase (EC 2.4.99.17). Genes: queA (AKJ29_08390, A0A0P7I076)
  7-aminomethyl-7-carbaguanosine(34) in tRNA + S-adenosyl-L-methionine = epoxyqueuosine(34) in tRNA + adenine + L-methionine + 2 H(+) [RHEA:32155]
Member: epoxyqueuosine reductase (EC 1.17.99.6). Genes: queG (AKJ29_06140, A0A0N8IC36)
  epoxyqueuosine(34) in tRNA + AH2 = queuosine(34) in tRNA + A + H2O [RHEA:32159]
